A KEGG organism pathway
Organism: Lodderomyces elongisporus (Eukaryotes > Fungi > Ascomycetes > Pichiomycetes)
Genes are placed on KEGG's reference pathway by orthology. The organism may not use every step.

Reactions
  D-erythro-3-Methylmalate <=> 2-Oxobutanoate. 2-Oxobutanoate + CO2 + NADH + H+ <=> D-erythro-3-Methylmalate + NAD+ (R00994, EC 1.1.1.85). Catalysed by 3-isopropylmalate dehydrogenase: LEU2 (PVL30_005088).
  Pyruvate => (S)-2-Acetolactate. (S)-2-Acetolactate + CO2 <=> 2 Pyruvate (R00226, EC 2.2.1.6). Catalysed by acetolactate synthase I/II/III large subunit: ILV2 (PVL30_003326); acetolactate synthase I/III small subunit: ILV6 (PVL30_003958).

The pathway described above: C5-Branched dibasic acid metabolism - Lodderomyces elongisporus
KEGG pathway lel00660
Class: Metabolism > Carbohydrate metabolism
